MapMan bin: Photosynthesis > calvin cycle > ribulose-1,5-bisphosphat carboxylase/oxygenase (RuBisCo) activity > RuBisCo assembly > assembly factor (RAF2)
Species: Marchantia polymorpha
Database: MapMan bin assignment (MapMan store resource 538)
Identifier: 1.2.1.2.6
Parent bin: Photosynthesis > calvin cycle > ribulose-1,5-bisphosphat carboxylase/oxygenase (RuBisCo) activity > RuBisCo assembly

Genes assigned to this bin (1):
- mapoly0069s0079
